L-homocysteine biosynthesis in Pontixanthobacter aquaemixtae

Class: Amino-acid biosynthesis. Proteins placed by automatic annotation (unreviewed entries).

Sub-pathway: L-homocysteine from S-adenosyl-L-homocysteine
Step 1 of 1: adenosylhomocysteinase (EC 3.13.2.1). Genes: ahcY (GRI41_04470, A0A844ZQP2)
  S-adenosyl-L-homocysteine + H2O = L-homocysteine + adenosine [RHEA:21708]
